Pathway: Lysine biosynthesis - Primulina eburnea
KEGG pathway pebu00300
Organism: Primulina eburnea (Eukaryotes > Plants > Eudicots > African violet family)
The steps and any description are KEGG's general ones. This genome's genes are matched to them by orthology.
Class: Metabolism > Amino acid metabolism

## Lysine biosynthesis, DAP aminotransferase pathway, aspartate => lysine (module M00527, complete in this genome)
(1) L-Aspartate => 4-Phospho-L-aspartate. ATP + L-Aspartate <=> ADP + 4-Phospho-L-aspartate (R00480, EC 2.7.2.4). Catalysed by aspartate kinase: 140808872; bifunctional aspartokinase / homoserine dehydrogenase 1: 140839703.
(2) 4-Phospho-L-aspartate => L-Aspartate 4-semialdehyde. L-Aspartate 4-semialdehyde + Orthophosphate + NADP+ <=> 4-Phospho-L-aspartate + NADPH + H+ (R02291, EC 1.2.1.11). Catalysed by aspartate-semialdehyde dehydrogenase: 140819908.
(3) L-Aspartate 4-semialdehyde => (2S,4S)-4-Hydroxy-2,3,4,5-tetrahydrodipicolinate. L-Aspartate 4-semialdehyde + Pyruvate <=> (2S,4S)-4-Hydroxy-2,3,4,5-tetrahydrodipicolinate + H2O (R10147, EC 4.3.3.7). Catalysed by 4-hydroxy-tetrahydrodipicolinate synthase: 140809912, 140820843.
(4) (2S,4S)-4-Hydroxy-2,3,4,5-tetrahydrodipicolinate => 2,3,4,5-Tetrahydrodipicolinate. 2,3,4,5-Tetrahydrodipicolinate + NAD+ + H2O <=> (2S,4S)-4-Hydroxy-2,3,4,5-tetrahydrodipicolinate + NADH + H+ (R04198, EC 1.17.1.8). Catalysed by 4-hydroxy-tetrahydrodipicolinate reductase: 140809993, 140839681. Alternatively: 2,3,4,5-Tetrahydrodipicolinate + NADP+ + H2O <=> (2S,4S)-4-Hydroxy-2,3,4,5-tetrahydrodipicolinate + NADPH + H+ (R04199, EC 1.17.1.8). Catalysed by 4-hydroxy-tetrahydrodipicolinate reductase: 140809993, 140839681.
(5) 2,3,4,5-Tetrahydrodipicolinate <=> LL-2,6-Diaminoheptanedioate. LL-2,6-Diaminoheptanedioate + 2-Oxoglutarate <=> 2,3,4,5-Tetrahydrodipicolinate + L-Glutamate + H2O (R07613, EC 2.6.1.83). Catalysed by LL-diaminopimelate aminotransferase: 140808636, 140812362, 140812476, 140814317, 140814670.
(6) LL-2,6-Diaminoheptanedioate <=> meso-2,6-Diaminoheptanedioate (R02735, EC 5.1.1.7). Catalysed by diaminopimelate epimerase: 140820461, 140839862, 140842530.
(7) meso-2,6-Diaminoheptanedioate => L-Lysine. meso-2,6-Diaminoheptanedioate <=> L-Lysine + CO2 (R00451, EC 4.1.1.20). Catalysed by diaminopimelate decarboxylase: 140808941, 140827775.

## Further reactions
* L-Homoserine <=> L-Aspartate 4-semialdehyde. L-Homoserine + NAD+ <=> L-Aspartate 4-semialdehyde + NADH + H+ (R01773, EC 1.1.1.3). Catalysed by bifunctional aspartokinase / homoserine dehydrogenase 1: 140839703.
* L-Homoserine <=> L-Aspartate 4-semialdehyde. L-Homoserine + NADP+ <=> L-Aspartate 4-semialdehyde + NADPH + H+ (R01775, EC 1.1.1.3). Catalysed by bifunctional aspartokinase / homoserine dehydrogenase 1: 140839703.

## Modules complete in this genome
* Lysine biosynthesis, DAP aminotransferase pathway, aspartate => lysine (M00527)
